Gluconeogenesis in Nocardia arthritidis

Class: Carbohydrate biosynthesis. Proteins placed by automatic annotation (unreviewed entries).

Member: phosphoenolpyruvate carboxykinase (GTP) (EC 4.1.1.32). Genes: pckG (F5544_33540, A0A6G9YMV7), pckG (F5544_44170, A0A6G9YU31)
  oxaloacetate + GTP = phosphoenolpyruvate + GDP + CO2 [RHEA:10388]
Member: fructose-bisphosphatase (EC 3.1.3.11). Genes: glpX (F5544_38330, A0A6G9YQB5)
  beta-D-fructose 1,6-bisphosphate + H2O = beta-D-fructose 6-phosphate + phosphate [RHEA:11064]
Member: pyruvate, water dikinase (EC 2.7.9.2). Genes: F5544_23250 (A0A6G9YGZ1), ppsA (F5544_23255, A0A6G9YH85)
  pyruvate + ATP + H2O = phosphoenolpyruvate + AMP + phosphate + 2 H(+) [RHEA:11364]
Member: glucose-6-phosphate isomerase (EC 5.3.1.9). Genes: pgi (F5544_40240, A0A6G9YRL8)
  alpha-D-glucose 6-phosphate = beta-D-fructose 6-phosphate [RHEA:11816]
Member: triose-phosphate isomerase (EC 5.3.1.1). Genes: tpiA (F5544_27700, A0A6G9YKC9)
  D-glyceraldehyde 3-phosphate = dihydroxyacetone phosphate [RHEA:18585]
